Organism: Clostridium novyi NT. Proteins placed by automatic annotation (unreviewed entries).

Member: cysteine desulfurase (EC 2.8.1.7). Genes: iscS (NT01CX_2283, A0Q154)
  (sulfur carrier)-H + L-cysteine = (sulfur carrier)-SH + L-alanine [RHEA:43892]

Pathway: iron-sulfur cluster biosynthesis (cofactor biosynthesis) in Clostridium novyi NT.
